Organism: Mycoplasmoides genitalium G37 G-37, genome GCF_000027325.1 (Mycoplasmota); 5 of 16 orthologous groups of one pathway present.

- RpoA, DNA-directed RNA polymerase, alpha subunit/40 kD subunit (COG0202): MG_RS00990 (WP_009885862.1, 328 aa)
- RpoB, DNA-directed RNA polymerase, beta subunit/140 kD subunit (COG0085): MG_RS02090 (WP_009885798.1, 1390 aa)
- RpoC, DNA-directed RNA polymerase, beta' subunit/160 kD subunit (COG0086): MG_RS02085 (WP_010869441.1, 1292 aa)
- RpoD, DNA-directed RNA polymerase, sigma subunit (sigma70/sigma32) (COG0568): MG_RS01450 (WP_009885787.1, 497 aa)
- RpoE, DNA-directed RNA polymerase, delta subunit (COG3343): MG_RS00110 (WP_009885918.1, 145 aa)
Not found in this genome: RpoE (COG1595), RpoEps (COG5503), RpoF (COG1460), RpoN (COG1508), RpoZ (COG1758), FliA (COG1191), RPB5 (COG2012), RPB7 (COG1095), RPB9 (COG1594), RPB11 (COG1761), RPC10 (COG1996)

Pathway or system: RNA polymerase.
